EMBL GEMs Cohnella kolymensis VKM B 2846: 4 hydroxyphenylacetate catabolism
Organism: Cohnella kolymensis VKM B 2846
4 reactions and 3 genes.
The model file names no subsystems; reactions are grouped by the subsystem or pathway that their identifiers have in BiGG, VMH, KEGG or MetaCyc, so a group may be only a fragment of its pathway.

1. 4 hydroxyphenylacetate 3 monooxygenase FADH2 (4HOXPACMOF), EC 1.14.14.9
   FADH2 + O2 + 4-Hydroxyphenylacetate → FAD + H2O + 3-4-Dihydroxyphenylacetate  (cytosol)

2. 3 4 dihydroxyphenylacetate 2 3 dioxygenase (DHPDO), EC 1.13.11.15
   O2 + 3-4-Dihydroxyphenylacetate → H+ + 2-Hydroxy-5-carboxymethylmuconate-Semialdehyde  (cytosol)
   Genes: WP_041062271.1

3. 4 carboxy 2 hydroxymuconate 6 semialdehyde dehydrogenase (CMCMSAD), EC 1.2.1.60
   H2O + NAD+ + 2-Hydroxy-5-carboxymethylmuconate-Semialdehyde → 2 H+ + NADH + 5-Carboxymethyl-2-hydroxymuconate  (cytosol)
   Genes: WP_082034045.1

4. 5 carboxy 2 oxohept 3 enedioate decarboxylation (OPTCCL)
   H+ + 5-Carboxy-2-oxohept-3-enedioate → CO2 + 2-Hydroxyhepta-2-4-dienedioate  (cytosol)
   Genes: WP_041063986.1

Genes: WP_082034045.1, WP_041062271.1, WP_041063986.1